Organism: Psychrobacter piscatorii. Proteins placed by automatic annotation (unreviewed entries).

Member: pyrroloquinoline-quinone synthase (EC 1.3.3.11). Genes: pqqC (AS194_12850, A0A0T6DNU8)
  6-(2-amino-2-carboxyethyl)-7,8-dioxo-1,2,3,4,7,8-hexahydroquinoline-2,4-dicarboxylate + 3 O2 = pyrroloquinoline quinone + 2 H2O2 + 2 H2O + H(+) [RHEA:10692]
Member: PqqA peptide cyclase (EC 1.21.98.4). Genes: pqqE (AS194_12860, A0A0T6DNF8)
  [PQQ precursor protein] + S-adenosyl-L-methionine = E-Y cross-linked-[PQQ precursor protein] + 5'-deoxyadenosine + L-methionine + H(+) [RHEA:56836]
Other members. Genes: pqqB (AS194_12845, A0A0T6DMJ0), pqqD (AS194_12855, A0A0T6DNS4)

Pathway: pyrroloquinoline quinone biosynthesis (cofactor biosynthesis) in Psychrobacter piscatorii.
